Toluene degradation - Roseimicrobium sp. ORNL1
KEGG pathway roo00623
Organism: Roseimicrobium sp. ORNL1 (Prokaryotes > Bacteria > Verrucomicrobiota > Roseimicrobium)
Derived from the reference map by orthology, which does not show that the pathway is active here.
Class: Metabolism > Xenobiotics biodegradation and metabolism

## Reactions
* 3-Chloro-2-methyldienelactone => 3-Chloro-2-methylmaleylacetate. 3-Chloro-2-methyldienelactone + H2O <=> 3-Chloro-2-methylmaleylacetate (R09220, EC 3.1.1.45). Catalysed by carboxymethylenebutenolidase: G5S37_05555, G5S37_18880, G5S37_19155.
* 2-Chloro-5-methyl-cis-dienelactone => 2-Chloro-5-methylmaleylacetate. 2-Chloro-5-methyl-cis-dienelactone + H2O <=> 2-Chloro-5-methylmaleylacetate (R09222, EC 3.1.1.45). Catalysed by carboxymethylenebutenolidase: G5S37_05555, G5S37_18880, G5S37_19155.
